Organism: Populus trichocarpa
Source: PlantGSEA

Genes (2):
Potri.004G144300, Potri.009G106200

Gene list: KEGG_PEPTIDYL-PROLYL_ISOMERASE_D
peptidyl-prolyl isomerase D
